Organism: Planktotalea frisia. Proteins placed by automatic annotation (unreviewed entries).

Sub-pathway: D-glyceraldehyde 3-phosphate and glycerone phosphate from D-glucose
Step 2 of 4: glucose-6-phosphate isomerase (EC 5.3.1.9). Genes: pgi (PFRI_39750, A0A1L9NRF4)
  alpha-D-glucose 6-phosphate = beta-D-fructose 6-phosphate [RHEA:11816]

Sub-pathway: D-glyceraldehyde 3-phosphate from glycerone phosphate
Step 1 of 1: triose-phosphate isomerase (EC 5.3.1.1). Genes: tpiA (PFRI_25820, A0A1L9NVK1)
  D-glyceraldehyde 3-phosphate = dihydroxyacetone phosphate [RHEA:18585]

Sub-pathway: pyruvate from D-glyceraldehyde 3-phosphate
Step 2 of 5: phosphoglycerate kinase (EC 2.7.2.3). Genes: pgk (PFRI_39650, A0A1L9NRE4)
  (2R)-3-phosphoglycerate + ATP = (2R)-3-phospho-glyceroyl phosphate + ADP [RHEA:14801]
Step 3 of 5: phosphoglycerate mutase (2,3-diphosphoglycerate-dependent) (EC 5.4.2.11); phosphoglycerate mutase (2,3-diphosphoglycerate-independent) (EC 5.4.2.12). Genes: gpmI (PFRI_26940, A0A1L9NUY9)
  (2R)-2-phosphoglycerate = (2R)-3-phosphoglycerate [RHEA:15901]
Step 4 of 5: phosphopyruvate hydratase (EC 4.2.1.11). Genes: eno (PFRI_28230, A0A1L9NUS2)
  (2R)-2-phosphoglycerate = phosphoenolpyruvate + H2O [RHEA:10164]
Step 5 of 5: pyruvate kinase (EC 2.7.1.40). Genes: ttuE (PFRI_35800, A0A1L9NSC9)
  pyruvate + ATP = phosphoenolpyruvate + ADP + H(+) [RHEA:18157]

Not placed at a step:
Other members. Genes: fda (PFRI_39630, A0A1L9NRE8)

Pathway: glycolysis (carbohydrate degradation) in Planktotalea frisia.
